# Biotin metabolism - Solanum tuberosum (potato)
KEGG pathway sot00780
Organism: Solanum tuberosum (potato) (Eukaryotes > Plants > Eudicots > Nightshade family)
The steps and any description are KEGG's general ones. This genome's genes are matched to them by orthology.
Class: Metabolism > Metabolism of cofactors and vitamins

Biotin biosynthesis, pimeloyl-ACP/CoA => biotin (module M00123, complete in this genome)
1. Pimeloyl-[acyl-carrier protein] => 8-Amino-7-oxononanoate. Pimeloyl-[acyl-carrier protein] + L-Alanine <=> 8-Amino-7-oxononanoate + Acyl-carrier protein + CO2 (R10124, EC 2.3.1.47). Catalysed by 8-amino-7-oxononanoate synthase: 102588612.
2. New starting compound: Pimeloyl-CoA => 8-Amino-7-oxononanoate. Pimeloyl-CoA + L-Alanine <=> 8-Amino-7-oxononanoate + CoA + CO2 (R03210, EC 2.3.1.47). Catalysed by 8-amino-7-oxononanoate synthase: 102588612.
3. 8-Amino-7-oxononanoate => 7,8-Diaminononanoate. S-Adenosyl-L-methionine + 8-Amino-7-oxononanoate <=> S-Adenosyl-4-methylthio-2-oxobutanoate + 7,8-Diaminononanoate (R03231, EC 2.6.1.62). Catalysed by bifunctional dethiobiotin synthetase / spermidine---8-amino-7-oxononanoate transaminase: 102579954.
4. 7,8-Diaminononanoate => Dethiobiotin. ATP + 7,8-Diaminononanoate + CO2 <=> ADP + Orthophosphate + Dethiobiotin (R03182, EC 6.3.3.3). Catalysed by bifunctional dethiobiotin synthetase / spermidine---8-amino-7-oxononanoate transaminase: 102579954.
5. Dethiobiotin => Biotin. Dethiobiotin + Sulfur donor + 2 S-Adenosyl-L-methionine + 2 e- + 2 H+ <=> Biotin + 2 L-Methionine + 2 5'-Deoxyadenosine (R01078, EC 2.8.1.6). Catalysed by biotin synthase: 102591782.

Pimeloyl-ACP biosynthesis, BioC-BioH pathway, malonyl-ACP => pimeloyl-ACP (module M00572, partly present)
1. Malonyl-[acyl-carrier protein] => Malonyl-[acp] methyl ester. Reaction R09543. No gene is listed for this step.
2. Malonyl-[acp] methyl ester => 3-Ketoglutaryl-[acp] methyl ester. Malonyl-[acp] methyl ester + Malonyl-[acyl-carrier protein] <=> 3-Ketoglutaryl-[acp] methyl ester + CO2 + Acyl-carrier protein (R10115, EC 2.3.1.179). Catalysed by 3-oxoacyl-[acyl-carrier-protein] synthase II: 102605843, 102602484, 102605602, 102585413, 102590505, 102591472, 102602451.
3. 3-Ketoglutaryl-[acp] methyl ester => 3-Hydroxyglutaryl-[acp] methyl ester. 3-Ketoglutaryl-[acp] methyl ester + NADPH + H+ <=> 3-Hydroxyglutaryl-[acp] methyl ester + NADP+ (R10116, EC 1.1.1.100). Catalysed by 3-oxoacyl-[acyl-carrier protein] reductase: 102580300, 102578766, 102587664, 102591367, PPS6 (102591690).
4. 3-Hydroxyglutaryl-[acp] methyl ester => Enoylglutaryl-[acp] methyl ester. 3-Hydroxyglutaryl-[acp] methyl ester <=> Enoylglutaryl-[acp] methyl ester + H2O (R10117, EC 4.2.1.59). Catalysed by 3-hydroxyacyl-[acyl-carrier-protein] dehydratase: 102585835.
5. Enoylglutaryl-[acp] methyl ester => Glutaryl-[acp] methyl ester. Enoylglutaryl-[acp] methyl ester + NADPH + H+ <=> Glutaryl-[acp] methyl ester + NADP+ (R10118, EC 1.3.1.10). Catalysed by enoyl-[acyl-carrier protein] reductase I: 102606380, 102593496.
6. Glutaryl-[acp] methyl ester => 3-Ketopimeloyl-[acp] methyl ester. Glutaryl-[acp] methyl ester + Malonyl-[acyl-carrier protein] <=> 3-Ketopimeloyl-[acp] methyl ester + CO2 + Acyl-carrier protein (R10119, EC 2.3.1.179). Catalysed by 3-oxoacyl-[acyl-carrier-protein] synthase II: 102605843, 102602484, 102605602, 102585413, 102590505, 102591472, 102602451.
7. 3-Ketopimeloyl-[acp] methyl ester => 3-Hydroxypimeloyl-[acp] methyl ester. 3-Ketopimeloyl-[acp] methyl ester + NADPH + H+ <=> 3-Hydroxypimeloyl-[acp] methyl ester + NADP+ (R10120, EC 1.1.1.100). Catalysed by 3-oxoacyl-[acyl-carrier protein] reductase: 102580300, 102578766, 102587664, 102591367, PPS6.
8. 3-Hydroxypimeloyl-[acp] methyl ester => Enoylpimeloyl-[acp] methyl ester. 3-Hydroxypimeloyl-[acp] methyl ester <=> Enoylpimeloyl-[acp] methyl ester + H2O (R10121, EC 4.2.1.59). Catalysed by 3-hydroxyacyl-[acyl-carrier-protein] dehydratase: 102585835.
9. Enoylpimeloyl-[acp] methyl ester => Pimeloyl-[acyl-carrier protein] methyl ester. Enoylpimeloyl-[acp] methyl ester + NADPH + H+ <=> Pimeloyl-[acyl-carrier protein] methyl ester + NADP+ (R10122, EC 1.3.1.10). Catalysed by enoyl-[acyl-carrier protein] reductase I: 102606380, 102593496.
10. Pimeloyl-[acyl-carrier protein] methyl ester => Pimeloyl-[acyl-carrier protein]. Reaction R09725. No gene is listed for this step.

Further reactions
* 8-Amino-7-(carboxyamino)nonanoate => Dethiobiotin. 8-Amino-7-(carboxyamino)nonanoate + ATP <=> Dethiobiotin + ADP + Orthophosphate (R12934, EC 6.3.3.3). Catalysed by bifunctional dethiobiotin synthetase / spermidine---8-amino-7-oxononanoate transaminase: 102579954.
* 8-Amino-7-oxononanoate => 7,8-Diaminononanoate. Spermidine + 8-Amino-7-oxononanoate <=> N-(3-Aminopropyl)-4-aminobutanal + 7,8-Diaminononanoate (R13517, EC 2.6.1.127). Catalysed by bifunctional dethiobiotin synthetase / spermidine---8-amino-7-oxononanoate transaminase: 102579954.
* Biotin => Biotinyl-5'-AMP. ATP + Biotin <=> Diphosphate + Biotinyl-5'-AMP (R01074, EC 6.3.4.10, 6.3.4.11, 6.3.4.15, 6.3.4.9). Catalysed by biotin---protein ligase: 102584525.
* Biotinyl-5'-AMP => Holo-[carboxylase]. Biotinyl-5'-AMP + Apo-[carboxylase] <=> AMP + Holo-[carboxylase] (R05145, EC 6.3.4.10, 6.3.4.11, 6.3.4.15, 6.3.4.9). Catalysed by biotin---protein ligase: 102584525.

Modules complete in this genome
* Biotin biosynthesis, pimeloyl-ACP/CoA => biotin (M00123)
